AGORA2 Clostridium botulinum A3 str Loch Maree: Nucleotide sugar metabolism
Organism: Clostridium botulinum A3 str Loch Maree
5 reactions and 12 genes.

- D-Glucose 1-phosphate + GTP + proton -> GDP-glucose + Diphosphate in the cytosol. GTP:alpha-D-glucose-1-phosphate guanylyltransferase, encoded by WP_012342628.1.
- CDP-3,6-dideoxy-D-glucose <-> CDP-3,6-dideoxy-D-mannose in the cytosol. CDP-3,6-dideoxy-D-glucose 2-epimerase, encoded by WP_012344390.1 or WP_012341980.1 or CLK_RS13540 or CLK_RS00875 or WP_012342621.1.
- dTTP + D-Glucose 1-phosphate + proton -> dTDP-glucose(2-) + Diphosphate in the cytosol. Glucose-1-Phosphate Thymidylyltransferase (EC 2.7.7.24), encoded by CLK_RS10640 or WP_012344694.1.
- dTDP-glucose(2-) -> dTDP-4-dehydro-6-deoxy-alpha-D-glucose(2-) + Water in the cytosol. DTDPglucose 4, 6-Dehydratase (EC 4.2.1.46), encoded by CLK_RS10645 or WP_012344005.1.
- ATP + alpha-D-Ribose 5-phosphate <-> ADP + proton + D-Ribose 1,5-bisphosphate in the cytosol. ATP:D-ribose-5-phosphate 1-phosphotransferase, encoded by WP_012344692.1 or CLK_RS00815.